Mycolic acid biosynthesis in Streptomyces inhibens

Class: Lipid metabolism. Proteins placed by automatic annotation (unreviewed entries).

Member: enoyl-[acyl-carrier-protein] reductase (NADH) (EC 1.3.1.9). Genes: DY245_35120 (A0A371PUN5), DY245_13415 (A0A371Q578)
  a 2,3-saturated acyl-[ACP] + NAD(+) = a (2E)-enoyl-[ACP] + NADH + H(+) [RHEA:10240]
